Pathway: Alanine, aspartate and glutamate metabolism - Australozyma saopauloensis
KEGG pathway asau00250
Organism: Australozyma saopauloensis (Eukaryotes > Fungi > Ascomycetes > Pichiomycetes)
Derived from the reference map by orthology, which does not show that the pathway is active here.
Class: Metabolism > Amino acid metabolism

[GABA (gamma-Aminobutyrate) shunt (module M00027, complete in this genome)]
1) L-Glutamate => 4-Aminobutanoate. L-Glutamate <=> 4-Aminobutanoate + CO2 (R00261, EC 4.1.1.15). Catalysed by glutamate decarboxylase: GAD1 (88172320).
2) 4-Aminobutanoate <=> Succinate semialdehyde. 4-Aminobutanoate + 2-Oxoglutarate <=> Succinate semialdehyde + L-Glutamate (R01648, EC 2.6.1.19). Catalysed by 4-aminobutyrate aminotransferase / (S)-3-amino-2-methylpropionate transaminase: UGA11 (88172227), UGA1 (88174594).
3) Succinate semialdehyde => Succinate. Succinate semialdehyde + NAD+ + H2O <=> Succinate + NADH + H+ (R00713, EC 1.2.1.16). Catalysed by succinate-semialdehyde dehydrogenase / glutarate-semialdehyde dehydrogenase: UGA2 (88171304), PUMCH_004448 (88175508). Alternatively: Succinate semialdehyde + NADP+ + H2O <=> Succinate + NADPH + H+ (R00714, EC 1.2.1.16, 1.2.1.79). Catalysed by succinate-semialdehyde dehydrogenase / glutarate-semialdehyde dehydrogenase: UGA2, PUMCH_004448.

[Further reactions]
* L-Glutamate <=> Ammonia + 2-Oxoglutarate. L-Glutamate + NAD+ + H2O <=> 2-Oxoglutarate + Ammonia + NADH + H+ (R00243, EC 1.4.1.2). Catalysed by glutamate dehydrogenase: GDH2 (88173194).
* L-Glutamine + 2-Oxoglutarate => L-Glutamate. 2 L-Glutamate + NAD+ <=> L-Glutamine + 2-Oxoglutarate + NADH + H+ (R00093, EC 1.4.1.14). Catalysed by glutamate synthase (NADH): GLT1 (88173488).
* L-Glutamate <=> Ammonia + 2-Oxoglutarate. L-Glutamate + NADP+ + H2O <=> 2-Oxoglutarate + Ammonia + NADPH + H+ (R00248, EC 1.4.1.4). Catalysed by glutamate dehydrogenase (NADP+): GDH3 (88172836).
* L-Glutamate => L-Glutamine. ATP + L-Glutamate + Ammonia <=> ADP + Orthophosphate + L-Glutamine (R00253, EC 6.3.1.2). Catalysed by glutamine synthetase: GLN1 (88172517).
* L-Glutamine => Ammonia + L-Glutamate. L-Glutamine + H2O <=> L-Glutamate + Ammonia (R00256, EC 6.3.5.5). Catalysed by carbamoyl-phosphate synthase large subunit: CPA2 (88173773); carbamoyl-phosphate synthase small subunit: CPA1 (88172586); carbamoyl-phosphate synthase / aspartate carbamoyltransferase: URA2 (88174708).
* L-Glutamine => Carbamoyl phosphate. 2 ATP + L-Glutamine + HCO3- + H2O <=> 2 ADP + Orthophosphate + L-Glutamate + Carbamoyl phosphate (R00575, EC 6.3.5.5). Catalysed by carbamoyl-phosphate synthase large subunit: CPA2; carbamoyl-phosphate synthase small subunit: CPA1; carbamoyl-phosphate synthase / aspartate carbamoyltransferase: URA2.
* 2-Oxoglutaramate => 2-Oxoglutarate. 2-Oxoglutaramate + H2O <=> 2-Oxoglutarate + Ammonia (R00269, EC 3.5.1.3). Catalysed by omega-amidase: NIT3 (88171351).
* L-Glutamine => D-Glucosamine 6-phosphate. L-Glutamine + D-Fructose 6-phosphate <=> L-Glutamate + D-Glucosamine 6-phosphate (R00768, EC 2.6.1.16). Catalysed by glutamine---fructose-6-phosphate transaminase (isomerizing): GFA1 (88174152).
* L-Glutamine => 5-Phosphoribosylamine. 5-Phosphoribosylamine + Diphosphate + L-Glutamate <=> L-Glutamine + 5-Phospho-alpha-D-ribose 1-diphosphate + H2O (R01072, EC 2.4.2.14). Catalysed by amidophosphoribosyltransferase: ADE4 (88175257).
* (S)-1-Pyrroline-5-carboxylate <=> L-Glutamate. (S)-1-Pyrroline-5-carboxylate + NAD+ + 2 H2O <=> L-Glutamate + NADH + H+ (R00707, EC 1.2.1.88). Catalysed by 1-pyrroline-5-carboxylate dehydrogenase: PUT2 (88172758).
* (S)-1-Pyrroline-5-carboxylate <=> L-Glutamate. (S)-1-Pyrroline-5-carboxylate + NADP+ + 2 H2O <=> L-Glutamate + NADPH + H+ (R00708, EC 1.2.1.88). Catalysed by 1-pyrroline-5-carboxylate dehydrogenase: PUT2.
* L-Alanine <=> Pyruvate. L-Alanine + 2-Oxoglutarate <=> Pyruvate + L-Glutamate (R00258, EC 2.6.1.2). Catalysed by alanine transaminase: ALT1 (88171399).
* L-Alanine => Pyruvate. L-Alanine + Glyoxylate <=> Pyruvate + Glycine (R00369, EC 2.6.1.44). Catalysed by alanine-glyoxylate transaminase / serine-glyoxylate transaminase / serine-pyruvate transaminase: PUMCH_000904 (88171972).
* 2-Oxosuccinamate => Oxaloacetate. 2-Oxosuccinamate + H2O <=> Oxaloacetate + Ammonia (R00348, EC 3.5.1.3). Catalysed by omega-amidase: NIT3.
* L-Aspartate <=> Oxaloacetate. L-Aspartate + 2-Oxoglutarate <=> Oxaloacetate + L-Glutamate (R00355, EC 2.6.1.1). Catalysed by aspartate aminotransferase, cytoplasmic: AAT22 (88173006), AAT21 (88174033); aspartate aminotransferase, mitochondrial: AAT1 (88173776).
* L-Asparagine => L-Aspartate. L-Asparagine + H2O <=> L-Aspartate + Ammonia (R00485, EC 3.5.1.1). Catalysed by L-asparaginase: PUMCH_004283 (88175344).
* L-Aspartate <=> L-Asparagine. ATP + L-Aspartate + L-Glutamine + H2O <=> AMP + Diphosphate + L-Asparagine + L-Glutamate (R00578, EC 6.3.5.4). Catalysed by asparagine synthase (glutamine-hydrolysing): ASN1 (88175294).
* L-Aspartate => N6-(1,2-Dicarboxyethyl)-AMP. GTP + IMP + L-Aspartate <=> GDP + Orthophosphate + N6-(1,2-Dicarboxyethyl)-AMP (R01135, EC 6.3.4.4). Catalysed by adenylosuccinate synthase: ADE12 (88174445).
* N6-(1,2-Dicarboxyethyl)-AMP => Fumarate. N6-(1,2-Dicarboxyethyl)-AMP <=> Fumarate + AMP (R01083, EC 4.3.2.2). Catalysed by adenylosuccinate lyase: ADE13 (88173391).
* L-Aspartate => N-Carbamoyl-L-aspartate. Carbamoyl phosphate + L-Aspartate <=> Orthophosphate + N-Carbamoyl-L-aspartate (R01397, EC 2.1.3.2). Catalysed by carbamoyl-phosphate synthase / aspartate carbamoyltransferase: URA2.
* L-Aspartate => N-(L-Arginino)succinate. ATP + L-Citrulline + L-Aspartate <=> AMP + Diphosphate + N-(L-Arginino)succinate (R01954, EC 6.3.4.5). Catalysed by argininosuccinate synthase: ARG1 (88172854).
* N-(L-Arginino)succinate => Fumarate. N-(L-Arginino)succinate <=> Fumarate + L-Arginine (R01086, EC 4.3.2.1). Catalysed by argininosuccinate lyase: ARG4 (88171482).

[Modules complete in this genome]
* GABA (gamma-Aminobutyrate) shunt (M00027)
